# RNA processing > RNA 3'-end processing > mRNA polyadenylation > Cleavage Factor II (CF-IIm) complex > component Pcf11

Organism: Arabidopsis thaliana
Source: MapMan bin assignment (PLAZA 5.0)

Genes assigned to this bin (4):
PCFS4 AT1G66500 AT2G36480 AT5G43620

Identifier: 16.3.1.5.2
Parent bin: RNA processing > RNA 3'-end processing > mRNA polyadenylation > Cleavage Factor II (CF-IIm) complex
